Phosphatidylcholine biosynthesis in Pocillopora damicornis

Class: Phospholipid metabolism. Proteins placed by automatic annotation (unreviewed entries).

Member: phosphatidylethanolamine N-methyltransferase (EC 2.1.1.17); phosphatidyl-N-methylethanolamine N-methyltransferase (EC 2.1.1.71). Genes: pdam_00003871 (A0A3M6U5Y1)
  a 1,2-diacyl-sn-glycero-3-phosphoethanolamine + S-adenosyl-L-methionine = a 1,2-diacyl-sn-glycero-3-phospho-N-methylethanolamine + S-adenosyl-L-homocysteine + H(+) [RHEA:11164]
  a 1,2-diacyl-sn-glycero-3-phospho-N-methylethanolamine + S-adenosyl-L-methionine = a 1,2-diacyl-sn-glycero-3-phospho-N,N-dimethylethanolamine + S-adenosyl-L-homocysteine + H(+) [RHEA:32735]
  a 1,2-diacyl-sn-glycero-3-phospho-N,N-dimethylethanolamine + S-adenosyl-L-methionine = a 1,2-diacyl-sn-glycero-3-phosphocholine + S-adenosyl-L-homocysteine + H(+) [RHEA:32739]
  1,2-di-(9Z,12Z,15Z-octadecatrienoyl)-sn-glycero-3-phospho-N-methylethanolamine + S-adenosyl-L-methionine = 1,2-di-(9Z,12Z,15Z-octadecatrienoyl)-sn-glycero-3-phospho-N,N-dimethylethanolamine + S-adenosyl-L-homocysteine + H(+) [RHEA:70755]
  1,2-di-(9Z-octadecenoyl)-sn-glycero-3-phospho-N,N-dimethylethanolamine + S-adenosyl-L-methionine = 1,2-di-(9Z-octadecenoyl)-sn-glycero-3-phosphocholine + S-adenosyl-L-homocysteine + H(+) [RHEA:70623]
  1-hexadecanoyl-2-(4Z,7Z,10Z,13Z,16Z,19Z-docosahexaenoyl)-sn-glycero-3-phospho-N,N-dimethylethanolamine + S-adenosyl-L-methionine = 1-hexadecanoyl-2-(4Z,7Z,10Z,13Z,16Z,19Z-docosahexaenoyl)-sn-glycero-3-phosphocholine + S-adenosyl-L-homocysteine + H(+) [RHEA:70771]
  1,2-di-(9Z,12Z,15Z-octadecatrienoyl)-sn-glycero-3-phosphoethanolamine + S-adenosyl-L-methionine = 1,2-di-(9Z,12Z,15Z-octadecatrienoyl)-sn-glycero-3-phospho-N-methylethanolamine + S-adenosyl-L-homocysteine + H(+) [RHEA:70751]
  1-hexadecanoyl-2-(4Z,7Z,10Z,13Z,16Z,19Z-docosahexaenoyl)-sn-glycero-3-phospho-N-methylethanolamine + S-adenosyl-L-methionine = 1-hexadecanoyl-2-(4Z,7Z,10Z,13Z,16Z,19Z-docosahexaenoyl)-sn-glycero-3-phospho-N,N-dimethylethanolamine + S-adenosyl-L-homocysteine + H(+) [RHEA:70767]
  1-hexadecanoyl-2-(4Z,7Z,10Z,13Z,16Z,19Z-docosahexaenoyl)-sn-glycero-3-phosphoethanolamine + S-adenosyl-L-methionine = 1-hexadecanoyl-2-(4Z,7Z,10Z,13Z,16Z,19Z-docosahexaenoyl)-sn-glycero-3-phospho-N-methylethanolamine + S-adenosyl-L-homocysteine + H(+) [RHEA:70763]
  1,2-di-(9Z,12Z-octadecadienoyl)-sn-glycero-3-phosphoethanolamine + S-adenosyl-L-methionine = 1,2-di-(9Z,12Z-octadecadienoyl)-sn-glycero-3-phospho-N-methylethanolamine + S-adenosyl-L-homocysteine + H(+) [RHEA:70739]
  1,2-di-(9Z,12Z-octadecadienoyl)-sn-glycero-3-phospho-N-methylethanolamine + S-adenosyl-L-methionine = 1,2-di-(9Z,12Z-octadecadienoyl)-sn-glycero-3-phospho-N,N-dimethylethanolamine + S-adenosyl-L-homocysteine + H(+) [RHEA:70743]
  1,2-di-(9Z-octadecenoyl)-sn-glycero-3-phospho-N-methylethanolamine + S-adenosyl-L-methionine = 1,2-di-(9Z-octadecenoyl)-sn-glycero-3-phospho-N,N-dimethylethanolamine + S-adenosyl-L-homocysteine + H(+) [RHEA:46112]
  1,2-di-(9Z-octadecenoyl)-sn-glycero-3-phosphoethanolamine + S-adenosyl-L-methionine = 1,2-di-(9Z-octadecenoyl)-sn-glycero-3-phospho-N-methylethanolamine + S-adenosyl-L-homocysteine + H(+) [RHEA:70619]
  1,2-di-(9Z,12Z,15Z-octadecatrienoyl)-sn-glycero-3-phospho-N,N-dimethylethanolamine + S-adenosyl-L-methionine = 1,2-di-(9Z,12Z,15Z-octadecatrienoyl)-sn-glycero-3-phosphocholine + S-adenosyl-L-homocysteine + H(+) [RHEA:70759]
  1,2-di-(9Z,12Z-octadecadienoyl)-sn-glycero-3-phospho-N,N-dimethylethanolamine + S-adenosyl-L-methionine = 1,2-di-(9Z,12Z-octadecadienoyl)-sn-glycero-3-phosphocholine + S-adenosyl-L-homocysteine + H(+) [RHEA:70747]
Other members. Genes: pdam_00003415 (A0A3M6V4S2)
